Propanoyl-CoA degradation in Steinernema glaseri

Class: Metabolic intermediate metabolism. Proteins placed by automatic annotation (unreviewed entries).

Sub-pathway: succinyl-CoA from propanoyl-CoA
Step 1 of 3: propionyl-CoA carboxylase (EC 6.4.1.3). Genes: A0A1I8A7X3
  propanoyl-CoA + hydrogencarbonate + ATP = (S)-methylmalonyl-CoA + ADP + phosphate + H(+) [RHEA:23720]
  butanoyl-CoA + hydrogencarbonate + ATP = (2S)-ethylmalonyl-CoA + ADP + phosphate + H(+) [RHEA:59520]
